A KEGG organism pathway
Organism: Actinocatenispora thailandica (Prokaryotes > Bacteria > Actinomycetota > Actinocatenispora)
Derived from the reference map by orthology, which does not show that the pathway is active here.

Reaction sequence 1
1. Chorismate => 3-[(1-Carboxyvinyl)oxy]benzoate. Chorismate <=> 3-[(1-Carboxyvinyl)oxy]benzoate + H2O (R10666, EC 4.2.1.151). Catalysed by chorismate dehydratase: mqnA (Athai_55410).
2. 3-[(1-Carboxyvinyl)oxy]benzoate => 6-Amino-6-deoxyfutalosine. S-Adenosyl-L-methionine + 3-[(1-Carboxyvinyl)oxy]benzoate + H2O <=> 6-Amino-6-deoxyfutalosine + L-Methionine + HCO3- (R10667, EC 2.5.1.120). Catalysed by aminodeoxyfutalosine synthase: Athai_55740.
3. 6-Amino-6-deoxyfutalosine => Futalosine. 6-Amino-6-deoxyfutalosine + H2O <=> Futalosine + Ammonia (R10695, EC 3.5.4.40). Catalysed by aminodeoxyfutalosine deaminase: Athai_62840.
4. Futalosine => Dehypoxanthine futalosine. Futalosine + H2O <=> Dehypoxanthine futalosine + Hypoxanthine (R08587, EC 3.2.2.26). Catalysed by futalosine hydrolase: mqnB (Athai_03370).
5. Dehypoxanthine futalosine => Cyclic dehypoxanthine futalosine. Dehypoxanthine futalosine + S-Adenosyl-L-methionine <=> Cyclic dehypoxanthine futalosine + 5'-Deoxyadenosine + L-Methionine (R08588, EC 1.21.98.1). Catalysed by cyclic dehypoxanthinyl futalosine synthase: mqnC (Athai_55180).
6. Cyclic dehypoxanthine futalosine => 1,4-Dihydroxy-6-naphthoate. Cyclic dehypoxanthine futalosine <=> 1,4-Dihydroxy-6-naphthoate + Glycerone (R08589, EC 4.1.99.29). Catalysed by 5,8-dihydroxy-2-naphthoate synthase: mqnD (Athai_03360).

Reaction sequence 2 (genes listed for only part of it)
1. Chorismate <=> 4-Hydroxybenzoate. Reaction R01302. No gene is listed for this step.
2. 4-Hydroxybenzoate + all-trans-Polyprenyl diphosphate => 4-Hydroxy-3-polyprenylbenzoate. all-trans-Polyprenyl diphosphate + 4-Hydroxybenzoate <=> 4-Hydroxy-3-polyprenylbenzoate + Diphosphate (R05000, EC 2.5.1.39). Catalysed by 4-hydroxybenzoate polyprenyltransferase: ubiA (Athai_00800).
3. 4-Hydroxy-3-polyprenylbenzoate => 2-Polyprenylphenol. 2-Polyprenylphenol + CO2 <=> 4-Hydroxy-3-polyprenylbenzoate (R04985, EC 4.1.1.98). Catalysed by 4-hydroxy-3-polyprenylbenzoate decarboxylase: Athai_00790; flavin prenyltransferase: ubiX_2 (Athai_44360), ubiX_1 (Athai_00820).
4. 2-Polyprenylphenol => 2-Polyprenyl-6-hydroxyphenol. Reaction R08768. No gene is listed for this step.
5. 2-Polyprenyl-6-hydroxyphenol => 2-Polyprenyl-6-methoxyphenol. 2-Polyprenyl-6-hydroxyphenol + S-Adenosyl-L-methionine <=> 2-Polyprenyl-6-methoxyphenol + S-Adenosyl-L-homocysteine (R08769, EC 2.1.1.222). Catalysed by 2-polyprenyl-6-hydroxyphenyl methylase / 3-demethylubiquinone-9 3-methyltransferase: Athai_56030.
6. 2-Polyprenyl-6-methoxyphenol => 2-Methoxy-6-all-trans-polyprenyl-1,4-benzoquinol. Reaction R12658. No gene is listed for this step.
7. 2-Methoxy-6-all-trans-polyprenyl-1,4-benzoquinol => 5-Methoxy-2-methyl-3-(all-trans-polyprenyl)benzene-1,4-diol. S-Adenosyl-L-methionine + 2-Methoxy-6-all-trans-polyprenyl-1,4-benzoquinol <=> S-Adenosyl-L-homocysteine + 5-Methoxy-2-methyl-3-(all-trans-polyprenyl)benzene-1,4-diol (R09737, EC 2.1.1.201). Catalysed by demethylmenaquinone methyltransferase / 2-methoxy-6-polyprenyl-1,4-benzoquinol methylase: menG (Athai_55130).
8. 5-Methoxy-2-methyl-3-(all-trans-polyprenyl)benzene-1,4-diol => 3-Demethylubiquinol. Reaction R12067. No gene is listed for this step.
9. 3-Demethylubiquinol => Ubiquinol. S-Adenosyl-L-methionine + 3-Demethylubiquinol <=> S-Adenosyl-L-homocysteine + Ubiquinol (R12657, EC 2.1.1.64). Catalysed by 2-polyprenyl-6-hydroxyphenyl methylase / 3-demethylubiquinone-9 3-methyltransferase: Athai_56030.

Further reactions
* (1R,6R)-6-Hydroxy-2-succinylcyclohexa-2,4-diene-1-carboxylate => 2-Succinylbenzoate. 2-Succinylbenzoate + H2O <=> (1R,6R)-6-Hydroxy-2-succinylcyclohexa-2,4-diene-1-carboxylate (R04031, EC 4.2.1.113). Catalysed by o-succinylbenzoate synthase: menC (Athai_45310).
* Demethylmenaquinol => Menaquinol. Demethylmenaquinol + S-Adenosyl-L-methionine <=> Menaquinol + S-Adenosyl-L-homocysteine (R09736, EC 2.1.1.163). Catalysed by demethylmenaquinone methyltransferase / 2-methoxy-6-polyprenyl-1,4-benzoquinol methylase: menG.
* Phylloquinone => Phylloquinol. Phylloquinone + NADH + H+ <=> Phylloquinol + NAD+ (R03816, EC 1.6.5.2). Catalysed by NAD(P)H dehydrogenase (quinone): Athai_32780; NAD(P)H dehydrogenase (quinone): Athai_31890, Athai_16540.
* Menaquinone => Menaquinol. Menaquinone + H+ + NADH <=> Menaquinol + NAD+ (R02964, EC 1.6.5.2). Catalysed by NAD(P)H dehydrogenase (quinone): Athai_32780; NAD(P)H dehydrogenase (quinone): Athai_31890, Athai_16540.
* 3-(4-Hydroxyphenyl)pyruvate => Homogentisate. 3-(4-Hydroxyphenyl)pyruvate + Oxygen <=> Homogentisate + CO2 (R02521, EC 1.13.11.27). Catalysed by 4-hydroxyphenylpyruvate dioxygenase: Athai_55850.
* 2-Polyprenyl-6-methoxy-1,4-benzoquinone + S-Adenosyl-L-methionine <=> 2-Polyprenyl-3-methyl-6-methoxy-1,4-benzoquinone + S-Adenosyl-L-homocysteine (R08774). Catalysed by demethylmenaquinone methyltransferase / 2-methoxy-6-polyprenyl-1,4-benzoquinol methylase: menG.

Name of this pathway: Ubiquinone and other terpenoid-quinone biosynthesis - Actinocatenispora thailandica
KEGG pathway atl00130
Class: Metabolism > Metabolism of cofactors and vitamins

Modules complete in this genome
* Menaquinone biosynthesis, futalosine pathway (M00930)
